2-deoxy-D-ribose 1-phosphate degradation in Strongyloides papillosus

Class: Carbohydrate degradation. Proteins placed by automatic annotation (unreviewed entries).

Sub-pathway: D-glyceraldehyde 3-phosphate and acetaldehyde from 2-deoxy-alpha-D-ribose 1-phosphate
Step 2 of 2: deoxyribose-phosphate aldolase (EC 4.1.2.4). Genes: A0A0N5BX01
  2-deoxy-D-ribose 5-phosphate = D-glyceraldehyde 3-phosphate + acetaldehyde [RHEA:12821]
